L-histidine biosynthesis in Capsella rubella

Class: Amino-acid biosynthesis. Proteins placed by automatic annotation (unreviewed entries).

Sub-pathway: L-histidine from 5-phospho-alpha-D-ribose 1-diphosphate
Step 1 of 9: ATP phosphoribosyltransferase (EC 2.4.2.17). Genes: CARUB_v10020604mg (R0GI20), CARUB_v10011733mg (R0I9J7)
  1-(5-phospho-beta-D-ribosyl)-ATP + diphosphate = 5-phospho-alpha-D-ribose 1-diphosphate + ATP [RHEA:18473]
Step 3 of 9: phosphoribosyl-AMP cyclohydrolase (EC 3.5.4.19); phosphoribosyl-ATP diphosphatase (EC 3.6.1.31). Genes: CARUB_v10009971mg (R0I7U0)
  1-(5-phospho-beta-D-ribosyl)-5'-AMP + H2O = 1-(5-phospho-beta-D-ribosyl)-5-[(5-phospho-beta-D-ribosylamino)methylideneamino]imidazole-4-carboxamide [RHEA:20049]
  1-(5-phospho-beta-D-ribosyl)-ATP + H2O = 1-(5-phospho-beta-D-ribosyl)-5'-AMP + diphosphate + H(+) [RHEA:22828]
Step 4 of 9: 1-(5-phosphoribosyl)-5-[(5-phosphoribosylamino)methylideneamino]imidazole-4-carboxamide isomerase (EC 5.3.1.16). Genes: CARUB_v10023704mg (R0HQK2)
  1-(5-phospho-beta-D-ribosyl)-5-[(5-phospho-beta-D-ribosylamino)methylideneamino]imidazole-4-carboxamide = 5-[(5-phospho-1-deoxy-D-ribulos-1-ylimino)methylamino]-1-(5-phospho-beta-D-ribosyl)imidazole-4-carboxamide [RHEA:15469]
Step 5 of 9: imidazole glycerol-phosphate synthase (EC 4.3.2.10); glutaminase (EC 3.5.1.2). Genes: CARUB_v10006625mg (R0GX37)
  5-[(5-phospho-1-deoxy-D-ribulos-1-ylimino)methylamino]-1-(5-phospho-beta-D-ribosyl)imidazole-4-carboxamide + L-glutamine = D-erythro-1-(imidazol-4-yl)glycerol 3-phosphate + 5-amino-1-(5-phospho-beta-D-ribosyl)imidazole-4-carboxamide + L-glutamate + H(+) [RHEA:24793]
  L-glutamine + H2O = L-glutamate + NH4(+) [RHEA:15889]
Step 6 of 9: imidazoleglycerol-phosphate dehydratase (EC 4.2.1.19). Genes: CARUB_v10005413mg (R0F6J7), CARUB_v10015773mg (R0I7R3)
  D-erythro-1-(imidazol-4-yl)glycerol 3-phosphate = 3-(imidazol-4-yl)-2-oxopropyl phosphate + H2O [RHEA:11040]
Step 8 of 9: histidinol-phosphatase (EC 3.1.3.15). Genes: CARUB_v10007096mg (R0F9C1)
  L-histidinol phosphate + H2O = L-histidinol + phosphate [RHEA:14465]
Step 9 of 9: histidinol dehydrogenase (EC 1.1.1.23). Genes: CARUB_v10026351mg (R0EWS3)
  L-histidinol + 2 NAD(+) + H2O = L-histidine + 2 NADH + 3 H(+) [RHEA:20641]
